Organism: Absidia repens. Proteins placed by automatic annotation (unreviewed entries).

Other members. Genes: BCR42DRAFT_385348 (A0A1X2HR39)

Pathway: GDP-L-fucose biosynthesis via de novo pathway (nucleotide-sugar biosynthesis) in Absidia repens.
